EMBL GEMs Actinobacillus suis ATCC 33415: Methionine Metabolism
Organism: Actinobacillus suis ATCC 33415
18 reactions and 14 genes.
The model file names no subsystems; reactions are grouped by the subsystem or pathway that their identifiers have in BiGG, VMH, KEGG or MetaCyc, so a group may be only a fragment of its pathway.

reaction | equation | compartment | EC | gene rule | PMID
HSERTA: Homoserine O trans acetylase | Acetyl-CoA + L-Homoserine <-> CoA + O Acetyl L homoserine | cytosol | 2.3.1.31 | metX [WP_014991681_1] | -
METB1: Metb1 | L-Cysteine + O Acetyl L homoserine -> Acetate + L-Cystathionine + H+ | cytosol | 2.5.1.48 | - | -
CYSTL: Cystathionine b-lyase | L-Cystathionine + H2O -> L-Homocysteine + Ammonium + Pyruvate | cytosol | 4.4.1.8 | metC [WP_014991147_1] | -
HCYSMT: Homocysteine S-methyltransferase | S-Adenosyl-L-methionine + L-Homocysteine -> S-Adenosyl-L-homocysteine + H+ + L-Methionine | cytosol | 2.1.1.10 | ASU1_RS05825 [WP_014991857_1] | -
AHCYSNS: S-adenosylhomocysteine nucleosidase | S-Adenosyl-L-homocysteine + H2O -> Adenine + S-Ribosyl-L-homocysteine | cytosol | 3.2.2.9 | mtnN [WP_015674183_1] | -
RHCCE: S-ribosylhomocysteine cleavage enzyme | S-Ribosyl-L-homocysteine -> 4,5-dihydroxy-2,3-pentanedione + L-Homocysteine | cytosol | 4.4.1.21 | luxS [WP_014990966_1] | -
DHPTDCs: 4,5-dihydroxy-2,3-pentanedione cyclization (spontaneous) | 4,5-dihydroxy-2,3-pentanedione -> H2O + 4-hydroxy-5-methyl-3(2H)-furanone | cytosol | - | none (spontaneous) | -
METS: Methionine synthase | 5-Methyltetrahydrofolate + L-Homocysteine -> H+ + L-Methionine + 5,6,7,8-Tetrahydrofolate | cytosol | 2.1.1.13 | metE [WP_014990999_1] or ASU1_RS05540 [WP_014991808_1] | -
METAT: Methionine adenosyltransferase | ATP + H2O + L-Methionine -> S-Adenosyl-L-methionine + Phosphate + Diphosphate | cytosol | 2.5.1.6 | metK [WP_039195223_1] | -
METGL: Methionine g lyase | H2O + L-Methionine -> 2-Oxobutanoate + Ammonium + Methanethiol | cytosol | 4.4.1.11 | - | -
METOX1s: Methionine oxidation (spontaneous) | Hydrogen peroxide + L-Methionine -> H2O + L-Methionine Sulfoxide | cytosol | - | none (spontaneous) | -
METSOXR1: L-methionine-S-oxide reductase | L-Methionine Sulfoxide + Reduced thioredoxin -> H2O + L-Methionine + Oxidized thioredoxin | cytosol | 1.8.4.14 | msrA [WP_014991056_1] or (trxA [WP_005597935_1] and msrA [WP_014991056_1]) or (trxA [WP_005597935_1] and torA [WP_039195008_1]) or (msrA [WP_014991056_1] and ASU1_RS06915 [WP_014992059_1]) or (ASU1_RS06915 [WP_014992059_1] and torA [WP_039195008_1]) | -
METOX2s: Methionine oxidation 2 (spontaneous) | Hydrogen peroxide + L-Methionine -> H2O + L-methionine-R-sulfoxide | cytosol | - | none (spontaneous) | -
METSOXR2: L-methionine-R-sulfoxide reductase | L-methionine-R-sulfoxide + Reduced thioredoxin -> H2O + L-Methionine + Oxidized thioredoxin | cytosol | 1.8.4.14 | msrA [WP_014991056_1] or (trxA [WP_005597935_1] and msrB [WP_014991330_1]) or (msrB [WP_014991330_1] and ASU1_RS06915 [WP_014992059_1]) | -
METS_1: METS | 5-Methyltetrahydrofolate + L-Homocysteine -> L-Methionine + 5,6,7,8-Tetrahydrofolate | cytosol | 2.1.1.13 | metE [WP_014990999_1] | -
HSST: Homoserine O-succinyltransferase | L-Homoserine + Succinyl-CoA -> CoA + O-Succinyl-L-homoserine | cytosol | 2.3.1.46 | - | -
SHSL2: O succinylhomoserine lyase  H2S | Hydrogen sulfide + O-Succinyl-L-homoserine -> L-Homocysteine + Succinate | cytosol | 2.5.1.-, 2.5.1.48 | ASU1_RS03435 [WP_014991466_1] | -
SHSL4r: O succinylhomoserine lyase  elimination   reversible | H2O + O-Succinyl-L-homoserine -> 2-Oxobutanoate + H+ + Ammonium + Succinate | cytosol | 4.2.99.9 | ASU1_RS03435 [WP_014991466_1] | -

Genes: mtnN, metC, ASU1_RS05825, metX, metK, metE, ASU1_RS05540, msrA, trxA, torA, ASU1_RS06915, msrB, luxS, ASU1_RS03435